Photosynthesis > photophosphorylation > photosystem I > PS-I complex > component PsaE
Triticum turgidum, MapMan bin assignment (PLAZA 5.0)

Identifier: 1.1.4.2.5
Parent bin: Photosynthesis > photophosphorylation > photosystem I > PS-I complex

Genes assigned to this bin (2):
- TRITD5Bv1G233660
- TRITD5Av1G233950
